Organism: Grimontia indica. Proteins placed by automatic annotation (unreviewed entries).

Sub-pathway: prephenate from chorismate
Step 1 of 1: chorismate mutase (EC 5.4.99.5); prephenate dehydrogenase (EC 1.3.1.12). Genes: D515_02459 (R1IML3)
  chorismate = prephenate [RHEA:13897]
  prephenate + NAD(+) = 3-(4-hydroxyphenyl)pyruvate + CO2 + NADH [RHEA:13869]
Step 1 of 1: chorismate mutase (EC 5.4.99.5); prephenate dehydratase (EC 4.2.1.51). Genes: D515_02458 (R1ID80)
  chorismate = prephenate [RHEA:13897]
  prephenate + H(+) = 3-phenylpyruvate + CO2 + H2O [RHEA:21648]

Pathway: prephenate biosynthesis (metabolic intermediate biosynthesis) in Grimontia indica.
